Fc epsilon RI signaling pathway - Ursus arctos (brown bear)
KEGG pathway uah04664
Organism: Ursus arctos (brown bear) (Eukaryotes > Animals > Mammals > Carnivora)
Derived from the reference map by orthology, which does not show that the pathway is active here.
Class: Organismal Systems > Immune system

Interactions and regulation (reference wiring, genes placed by orthology):
  Key: -> activation, -| inhibition, => induced expression, =| repressed expression, --- binding, -+- dissociation, ..> indirect effect, -/- lost interaction, ... state change.
  113267145 [IGH] -> the complex of MS4A2 group (MS4A2, 113249061 [MS4A2], 113249063 [MS4A2], 130544634 [MS4A2], 130544635 [MS4A2]) + FCER1A + FCER1G
  INPP5D -| Phosphatidylinositol-3,4,5-trisphosphate
  Phosphatidylinositol-3,4,5-trisphosphate --- PLCG1/PLCG2
  PLCG1/PLCG2 -> D-myo-Inositol 1,4,5-trisphosphate
  LYN -> MS4A2 group; FCER1G; BTK; SYK (phosphorylation)
  LYN -| FYN
  BTK -> PLCG1/PLCG2 (phosphorylation)
  FYN -> GAB2 (phosphorylation)
  GAB2 -> PIK3CB group (PIK3CB, PIK3CA, PIK3CD, PIK3R3, PIK3R1, PIK3R2)
  PIK3CB group -> PDPK1; RAC1/RAC2/RAC3
  PDPK1 -> AKT2/AKT3/AKT1
  RAC1/RAC2/RAC3 -> MAP2K4/MAP2K7; MAP2K3/MAP2K6
  MAP2K3/MAP2K6 -> MAPK11 group (MAPK11, MAPK12, MAPK14, MAPK13)
  MAP2K4/MAP2K7 -> MAPK8/MAPK9/MAPK10
  SYK -> PLCG1/PLCG2; PIK3CB group; LCP2; VAV1/VAV3/VAV2; LAT (phosphorylation)
  SYK -> GAB2
  SYK --- FCER1G
  LCP2 -> PLCG1/PLCG2; VAV1/VAV3/VAV2
  VAV1/VAV3/VAV2 -> RAC1/RAC2/RAC3
  LAT -> GRB2
  GRB2 -> SOS1/SOS2
  SOS1/SOS2 -> HRAS group (HRAS, KRAS, NRAS, 113257418 [HRAS])
  HRAS group -> RAF1
  RAF1 -> MAP2K1/MAP2K2
  MAP2K1/MAP2K2 -> MAPK1/MAPK3 (phosphorylation)
  MAPK1/MAPK3 -> PLA2G4F group (PLA2G4F, PLA2G4D, PLA2G4E, PLA2G4B, PLA2G4A)
  PLA2G4F group -> Arachidonate
  113267145 [IGH] -> the complex of FCER1G + MS4A2 group + FCER1A

Genes:
  ALOX5 (113243124): polyunsaturated fatty acid 5-lipoxygenase [K00461; EC 1.13.11.34]
  PIK3CB (113253989): phosphatidylinositol 4,5-bisphosphate 3-kinase catalytic subunit beta isoform isoform X1 [K00922; EC 2.7.1.153]
  PIK3CA (113254799): phosphatidylinositol 4,5-bisphosphate 3-kinase catalytic subunit alpha isoform [K00922; EC 2.7.1.153]
  PIK3CD (113270537): phosphatidylinositol 4,5-bisphosphate 3-kinase catalytic subunit delta isoform isoform X1 [K00922; EC 2.7.1.153]
  PLCG1 (113258609): 1-phosphatidylinositol 4,5-bisphosphate phosphodiesterase gamma-1 isoform X1 [K01116; EC 3.1.4.11]
  PIK3R3 (113254730): phosphatidylinositol 3-kinase regulatory subunit gamma isoform X2 [K02649]
  PIK3R1 (113255266): phosphatidylinositol 3-kinase regulatory subunit alpha isoform X1 [K02649]
  PIK3R2 (113256705): phosphatidylinositol 3-kinase regulatory subunit beta [K02649]
  PRKCA (113265250): protein kinase C alpha type isoform X2 [K02677; EC 2.7.11.13]
  113257418: GTPase HRas-like [K02833]
  HRAS (125282300): GTPase HRas isoform X1 [K02833]
  INPP5D (113250332): phosphatidylinositol 3,4,5-trisphosphate 5-phosphatase 1 [K03084; EC 3.1.3.86]
  SOS1 (113241630): LOW QUALITY PROTEIN: son of sevenless homolog 1 [K03099]
  SOS2 (113266205): son of sevenless homolog 2 isoform X1 [K03099]
  TNF (113243711): tumor necrosis factor [K03156]
  GRB2 (113244637): growth factor receptor-bound protein 2 [K04364]
  RAF1 (113257190): RAF proto-oncogene serine/threonine-protein kinase isoform X2 [K04366; EC 2.7.11.1]
  MAP2K1 (113240885): dual specificity mitogen-activated protein kinase kinase 1 isoform X1 [K04368; EC 2.7.12.2]
  MAP2K2 (113242822): dual specificity mitogen-activated protein kinase kinase 2 [K04369; EC 2.7.12.2]
  MAPK1 (113247020): mitogen-activated protein kinase 1 [K04371; EC 2.7.11.24]
  MAPK3 (113267646): LOW QUALITY PROTEIN: mitogen-activated protein kinase 3 [K04371; EC 2.7.11.24]
  RAC1 (113267943): ras-related C3 botulinum toxin substrate 1 isoform X2 [K04392]
  MAP2K4 (113271224): dual specificity mitogen-activated protein kinase kinase 4 isoform X2 [K04430; EC 2.7.12.2]
  MAP2K7 (113242915): dual specificity mitogen-activated protein kinase kinase 7 isoform X1 [K04431; EC 2.7.12.2]
  MAP2K3 (113271318): dual specificity mitogen-activated protein kinase kinase 3 [K04432; EC 2.7.12.2]
  MAP2K6 (113265227): dual specificity mitogen-activated protein kinase kinase 6 isoform X2 [K04433; EC 2.7.12.2]
  MAPK8 (113243106): mitogen-activated protein kinase 8 isoform X2 [K04440; EC 2.7.11.24]
  MAPK9 (113261548): mitogen-activated protein kinase 9 isoform X1 [K04440; EC 2.7.11.24]
  MAPK10 (113263180): mitogen-activated protein kinase 10 isoform X1 [K04440; EC 2.7.11.24]
  MAPK11 (113241613): mitogen-activated protein kinase 11 [K04441; EC 2.7.11.24]
  MAPK12 (113241615): mitogen-activated protein kinase 12 [K04441; EC 2.7.11.24]
  MAPK14 (113243852): mitogen-activated protein kinase 14 isoform X1 [K04441; EC 2.7.11.24]
  MAPK13 (113243854): mitogen-activated protein kinase 13 [K04441; EC 2.7.11.24]
  AKT2 (113243572): RAC-beta serine/threonine-protein kinase isoform X2 [K04456; EC 2.7.11.1]
  AKT3 (113262966): RAC-gamma serine/threonine-protein kinase isoform X1 [K04456; EC 2.7.11.1]
  AKT1 (113267192): RAC-alpha serine/threonine-protein kinase isoform X1 [K04456; EC 2.7.11.1]
  113261704: interleukin 3 [K04736]
  CSF2 (113261702): granulocyte-macrophage colony-stimulating factor [K05427]
  IL5 (113261714): interleukin-5 [K05428]
  IL4 (113261716): interleukin-4 [K05430]
  IL13 (113261717): interleukin-13 [K05435]
  FYN (113264721): tyrosine-protein kinase Fyn isoform X1 [K05703; EC 2.7.10.2]
  VAV1 (113242671): proto-oncogene vav [K05730]
  VAV3 (113244955): guanine nucleotide exchange factor VAV3 isoform X1 [K05730]
  VAV2 (113266577): guanine nucleotide exchange factor VAV2 isoform X1 [K05730]
  LYN (113268089): tyrosine-protein kinase Lyn isoform X1 [K05854; EC 2.7.10.2]
  SYK (113270132): tyrosine-protein kinase SYK isoform X1 [K05855; EC 2.7.10.2]
  PLCG2 (113252535): 1-phosphatidylinositol 4,5-bisphosphate phosphodiesterase gamma-2 isoform X1 [K05859; EC 3.1.4.11]
  PDPK1 (113245405): 3-phosphoinositide-dependent protein kinase 1 isoform X2 [K06276; EC 2.7.11.1]
  113267145: uncharacterized protein LOC113267145 [K06856]
  LCP2 (113264079): lymphocyte cytosolic protein 2 [K07361]
  LAT (113267622): linker for activation of T-cells family member 1 isoform X1 [K07362]
  BTK (113244303): tyrosine-protein kinase BTK [K07370; EC 2.7.10.2]
  KRAS (113257792): GTPase KRas isoform X1 [K07827]
  NRAS (113244394): GTPase NRas isoform X2 [K07828]
  RAC2 (113241811): ras-related C3 botulinum toxin substrate 2 [K07860]
  RAC3 (113244670): ras-related C3 botulinum toxin substrate 3 isoform X1 [K07861]
  FCER1G (113246719): high affinity immunoglobulin epsilon receptor subunit gamma [K07983]
  FCER1A (113246733): high affinity immunoglobulin epsilon receptor subunit alpha [K08089]
  113249061: membrane-spanning 4-domains subfamily A member 3-like [K08090]
  113249063: membrane-spanning 4-domains subfamily A member 3-like [K08090]
  MS4A2 (113249070): high affinity immunoglobulin epsilon receptor subunit beta [K08090]
  130544634: membrane-spanning 4-domains subfamily A member 4D-like [K08090]
  130544635: high affinity immunoglobulin epsilon receptor subunit beta-like [K08090]
  GAB2 (113269369): GRB2-associated-binding protein 2 isoform X1 [K08091]
  PLA2G4F (113241915): cytosolic phospholipase A2 zeta [K16342; EC 3.1.1.4]
  PLA2G4D (113241916): cytosolic phospholipase A2 delta [K16342; EC 3.1.1.4]
  PLA2G4E (113241996): cytosolic phospholipase A2 epsilon isoform X1 [K16342; EC 3.1.1.4]
  PLA2G4B (113241998): cytosolic phospholipase A2 beta isoform X1 [K16342; EC 3.1.1.4]
  PLA2G4A (113262763): cytosolic phospholipase A2 [K16342; EC 3.1.1.4]
  ALOX5AP (113251228): arachidonate 5-lipoxygenase-activating protein [K20735]
